Protein lipoylation via endogenous pathway in Aliiruegeria lutimaris

Class: Protein modification. Proteins placed by automatic annotation (unreviewed entries).

Sub-pathway: protein N(6)-(lipoyl)lysine from octanoyl-[acyl-carrier-protein]
Step 1 of 2: lipoyl(octanoyl) transferase (EC 2.3.1.181). Genes: lipB (SAMN04488026_101626, A0A1G8T2F8)
  octanoyl-[ACP] + L-lysyl-[protein] = N(6)-octanoyl-L-lysyl-[protein] + holo-[ACP] + H(+) [RHEA:17665]
Step 2 of 2: lipoyl synthase (EC 2.8.1.8). Genes: lipA (SAMN04488026_103836, A0A1G9B6W7)
  [[Fe-S] cluster scaffold protein carrying a second [4Fe-4S](2+) cluster] + N(6)-octanoyl-L-lysyl-[protein] + 2 oxidized [2Fe-2S]-[ferredoxin] + 2 S-adenosyl-L-methionine + 4 H(+) = [[Fe-S] cluster scaffold protein] + N(6)-[(R)-dihydrolipoyl]-L-lysyl-[protein] + 4 Fe(3+) + 2 hydrogen sulfide + 2 5'-deoxyadenosine + 2 L-methionine + 2 reduced [2Fe-2S]-[ferredoxin] [RHEA:16585]
